L-threonine biosynthesis in Methanolobus tindarius DSM 2278

Class: Amino-acid biosynthesis. Proteins placed by automatic annotation (unreviewed entries).

Sub-pathway: L-threonine from L-aspartate
Step 1 of 5: aspartate kinase (EC 2.7.2.4). Genes: MettiDRAFT_1024 (W9DVB5)
  L-aspartate + ATP = 4-phospho-L-aspartate + ADP [RHEA:23776]
Step 2 of 5: aspartate-semialdehyde dehydrogenase (EC 1.2.1.11). Genes: asd (MettiDRAFT_1278, W9DVY2)
  L-aspartate 4-semialdehyde + phosphate + NADP(+) = 4-phospho-L-aspartate + NADPH + H(+) [RHEA:24284]

Not placed at a step:
Other members. Genes: MettiDRAFT_2522 (W9DZD3)
